Protoheme biosynthesis in Ornithinimicrobium avium

Class: Porphyrin-containing compound metabolism. Proteins placed by automatic annotation (unreviewed entries).

Member: coproporphyrinogen III oxidase (coproporphyrin-forming) (EC 1.3.3.15). Genes: hemG (DV701_03585, A0A345NJX7)
  coproporphyrinogen III + 3 O2 = coproporphyrin III + 3 H2O2 [RHEA:43436]
Member: coproporphyrin ferrochelatase (EC 4.99.1.9). Genes: cpfC (DV701_03870, A0A345NS91)
  Fe-coproporphyrin III + 2 H(+) = coproporphyrin III + Fe(2+) [RHEA:49572]
